# Carbon fixation in photosynthetic organisms - Halobacillus shinanisalinarum
KEGG pathway hshi00710
Organism: Halobacillus shinanisalinarum (Prokaryotes > Bacteria > Bacilli > Halobacillus)
Genes are placed on KEGG's reference pathway by orthology. The organism may not use every step.
Class: Metabolism > Energy metabolism

CAM (Crassulacean acid metabolism), dark (module M00168, complete in this genome):
Step 1: Phosphoenolpyruvate + CO2 => Oxaloacetate. Orthophosphate + Oxaloacetate <=> H2O + Phosphoenolpyruvate + CO2 (R00345, EC 4.1.1.31). Catalysed by phosphoenolpyruvate carboxylase: ppc (MUO14_16575).
Step 2: Oxaloacetate => (S)-Malate. (S)-Malate + NAD+ <=> Oxaloacetate + NADH + H+ (R00342, EC 1.1.1.37). Catalysed by malate dehydrogenase: mdh (MUO14_03850).

Reductive pentose phosphate cycle (Calvin cycle) (module M00165, partly present):
Step 1: CO2 + D-Ribulose 1,5-bisphosphate => 3-Phospho-D-glycerate. Reaction R00024. No gene is listed for this step.
Step 2: 3-Phospho-D-glycerate => 3-Phospho-D-glyceroyl phosphate. Reaction R01512. No gene is listed for this step.
Step 3: 3-Phospho-D-glyceroyl phosphate => D-Glyceraldehyde 3-phosphate. D-Glyceraldehyde 3-phosphate + Orthophosphate + NAD+ <=> 3-Phospho-D-glyceroyl phosphate + NADH + H+ (R01061, EC 1.2.1.12, 1.2.1.59). Catalysed by glyceraldehyde 3-phosphate dehydrogenase (phosphorylating): gap (MUO14_05070); glyceraldehyde-3-phosphate dehydrogenase (NAD(P)+) (phosphorylating): MUO14_03810. Alternatively: D-Glyceraldehyde 3-phosphate + Orthophosphate + NADP+ <=> 3-Phospho-D-glyceroyl phosphate + NADPH + H+ (R01063, EC 1.2.1.59). Catalysed by glyceraldehyde-3-phosphate dehydrogenase (NAD(P)+) (phosphorylating): MUO14_03810.
Step 4: D-Glyceraldehyde 3-phosphate <=> Glycerone phosphate (R01015, EC 5.3.1.1). Catalysed by triosephosphate isomerase (TIM): tpiA (MUO14_05060).
Step 5: D-Glyceraldehyde 3-phosphate + Glycerone phosphate => D-Fructose 1,6-bisphosphate. D-Fructose 1,6-bisphosphate <=> Glycerone phosphate + D-Glyceraldehyde 3-phosphate (R01068, EC 4.1.2.13). Catalysed by fructose-bisphosphate aldolase, class I: MUO14_15845; fructose-bisphosphate aldolase, class II: fba (MUO14_08645).
Step 6: D-Fructose 1,6-bisphosphate => D-Fructose 6-phosphate. D-Fructose 1,6-bisphosphate + H2O <=> D-Fructose 6-phosphate + Orthophosphate (R00762, EC 3.1.3.11). Catalysed by fructose-1,6-bisphosphatase II: glpX (MUO14_04575), glpX (MUO14_08625).
Step 7: D-Fructose 6-phosphate + D-Glyceraldehyde 3-phosphate <=> D-Erythrose 4-phosphate + D-Xylulose 5-phosphate (R01067, EC 2.2.1.1). Catalysed by transketolase: tkt (MUO14_00015).
Step 8: D-Erythrose 4-phosphate + Glycerone phosphate => Sedoheptulose 1,7-bisphosphate. Sedoheptulose 1,7-bisphosphate <=> Glycerone phosphate + D-Erythrose 4-phosphate (R01829, EC 4.1.2.13). Catalysed by fructose-bisphosphate aldolase, class I: MUO14_15845; fructose-bisphosphate aldolase, class II: fba.
Step 9: From the product of step 7: D-Erythrose 4-phosphate + D-Fructose 6-phosphate => Sedoheptulose 7-phosphate + D-Glyceraldehyde 3-phosphate. Sedoheptulose 7-phosphate + D-Glyceraldehyde 3-phosphate <=> D-Erythrose 4-phosphate + D-Fructose 6-phosphate (R08575, EC 2.2.1.2). Catalysed by transaldolase: fsa (MUO14_08640).
Step 10: From the product of step 8: Sedoheptulose 1,7-bisphosphate => Sedoheptulose 7-phosphate. Reaction R01845. No gene is listed for this step.
Step 11: Sedoheptulose 7-phosphate + D-Glyceraldehyde 3-phosphate <=> D-Ribose 5-phosphate + D-Xylulose 5-phosphate (R01641, EC 2.2.1.1). Catalysed by transketolase: tkt.
Step 12: D-Ribose 5-phosphate <=> D-Ribulose 5-phosphate (R01056, EC 5.3.1.6). Catalysed by ribose 5-phosphate isomerase A: rpiA (MUO14_09975); ribose 5-phosphate isomerase B: rpiB (MUO14_08565).
Step 13: From the product of step 11: D-Xylulose 5-phosphate => D-Ribulose 5-phosphate. D-Ribulose 5-phosphate <=> D-Xylulose 5-phosphate (R01529, EC 5.1.3.1). Catalysed by ribulose-phosphate 3-epimerase: rpe (MUO14_22795).
Step 14: D-Ribulose 5-phosphate => D-Ribulose 1,5-bisphosphate. Reaction R01523. No gene is listed for this step.

Further reactions:
  Pyruvate => Phosphoenolpyruvate. ATP + Pyruvate + Orthophosphate <=> AMP + Phosphoenolpyruvate + Diphosphate (R00206, EC 2.7.9.1). Catalysed by pyruvate, orthophosphate dikinase: ppdK (MUO14_07140).
  Oxaloacetate => Phosphoenolpyruvate. ATP + Oxaloacetate <=> ADP + Phosphoenolpyruvate + CO2 (R00341, EC 4.1.1.49). Catalysed by phosphoenolpyruvate carboxykinase (ATP): pckA (MUO14_04335).

Modules complete in this genome:
  CAM (Crassulacean acid metabolism), dark (M00168)
